# Mismatch repair - Chania multitudinisentens
KEGG pathway sfo03430
Organism: Chania multitudinisentens (Prokaryotes > Bacteria > Enterobacteria > Chania)
Projected from a reference pathway through KEGG orthologs, so not all of it need apply to this organism.
Class: Genetic Information Processing > Replication and repair

DNA mismatch repair (MMR) is a highly conserved biological pathway that plays a key role in maintaining genomic stability. MMR corrects DNA mismatches generated during DNA replication, thereby preventing mutations from becoming permanent in dividing cells. MMR also suppresses homologous recombination and was recently shown to play a role in DNA damage signaling. Defects in MMR are associated with genome-wide instability, predisposition to certain types of cancer including HNPCC, resistance to certain chemotherapeutic agents, and abnormalities in meiosis and sterility in mammalian systems. The Escherichia coli MMR pathway has been extensively studied and is well characterized. In E. coli, the mismatch-activated MutS-MutL-ATP complex licenses MutH to incise the nearest unmethylated GATC sequence. UvrD and an exonuclease generate a gap. This gap is filled by pol III and DNA ligase. The GATC sites are then methylated by Dam. Several human MMR proteins have been identified based on their homology to E. coli MMR proteins. These include human homologs of MutS and MutL. Although E. coli MutS and MutL proteins are homodimers, human MutS and MutL homologs are heterodimers. The role of hemimethylated dGATC sites as a signal for strand discrimination is not conserved from E. coli to human. Human MMR is presumed to be nick-directed in vivo, and is thought to discriminate daughter and template strands using a strand-specific nick.

Genes:
* Z042_18000: DNA mismatch repair protein MutS [K03555]
* Z042_14915: DNA mismatch repair protein [K03572]
* Z042_06200: DNA mismatch repair protein MutH [K03573]
* uvrD (Z042_12945): DNA-dependent helicase II [K03657; EC 5.6.2.4]
* sbcB (Z042_02935): exonuclease I [K01141; EC 3.1.11.1]
* xseA (Z042_04950): exodeoxyribonuclease VII large subunit [K03601; EC 3.1.11.6]
* Z042_18815: exodeoxyribonuclease VII small subunit [K03602; EC 3.1.11.6]
* Z042_06565: ssDNA exonuclease RecJ [K07462; EC 3.1.-.-]
* Z042_07555: single-stranded DNA-binding protein [K03111]
* Z042_09510: single-stranded DNA-binding protein [K03111]
* dnaE (Z042_05885): DNA polymerase III subunit alpha [K02337; EC 2.7.7.7]
* Z042_12085: DNA polymerase III subunit beta [K02338; EC 2.7.7.7]
* Z042_19055: DNA polymerase III subunits gamma and tau [K02343; EC 2.7.7.7]
* holA (Z042_19595): DNA polymerase III subunit delta [K02340; EC 2.7.7.7]
* Z042_23485: DNA polymerase III subunit delta' [K02341; EC 2.7.7.7]
* Z042_18275: DNA polymerase III subunit epsilon [K02342; EC 2.7.7.7]
* Z042_02930: DNA polymerase II [K02345; EC 2.7.7.7]
* Z042_22865: DNA polymerase III subunit theta [K02345; EC 2.7.7.7]
* Z042_16250: DNA polymerase III subunit chi [K02339; EC 2.7.7.7]
* Z042_16890: DNA polymerase III subunit psi [K02344; EC 2.7.7.7]
* ligA (Z042_04270): NAD-dependent DNA ligase LigA [K01972; EC 6.5.1.2]
* Z042_01485: hypothetical protein [K06223; EC 2.1.1.72]
* Z042_10170: DNA adenine methylase [K06223; EC 2.1.1.72]
* Z042_22915: DNA methyltransferase [K06223; EC 2.1.1.72]
